Protein biosynthesis > organelle machinery > plastidial ribosome > large ribosomal subunit proteome > component psRPL35
Durio zibethinus, MapMan bin assignment (PLAZA 5.0)

Identifier: 17.7.2.1.30
Parent bin: Protein biosynthesis > organelle machinery > plastidial ribosome > large ribosomal subunit proteome

Genes assigned to this bin (2):
- Duzib168G1713
- Duzib187G1001
